Organism: Microbacterium testaceum. Proteins placed by automatic annotation (unreviewed entries).

Member: phosphoenolpyruvate carboxykinase (GTP) (EC 4.1.1.32). Genes: pckG (DC432_00145, A0A2T7WYC5), pckG (MTE01_02710, A0A4Y3QGD3)
  oxaloacetate + GTP = phosphoenolpyruvate + GDP + CO2 [RHEA:10388]
Member: fructose-bisphosphatase (EC 3.1.3.11). Genes: glpX (DC432_14195, A0A2T7W139), MTE01_21440 (A0A4Y3QML8)
  beta-D-fructose 1,6-bisphosphate + H2O = beta-D-fructose 6-phosphate + phosphate [RHEA:11064]
Member: glucose-6-phosphate isomerase (EC 5.3.1.9). Genes: pgi (DC432_14630, A0A2T7VXT7), pgi_1 (MTE01_08430, A0A4Y3QK51)
  alpha-D-glucose 6-phosphate = beta-D-fructose 6-phosphate [RHEA:11816]
Member: triose-phosphate isomerase (EC 5.3.1.1). Genes: tpiA (DC432_07800, A0A2T7WJK2), tpiA (MTE01_29750, A0A4Y3QSL0)
  D-glyceraldehyde 3-phosphate = dihydroxyacetone phosphate [RHEA:18585]
Member: pyruvate carboxylase (EC 6.4.1.1). Genes: MTE01_07310 (A0A4Y3QHL1)
  hydrogencarbonate + pyruvate + ATP = oxaloacetate + ADP + phosphate + H(+) [RHEA:20844]

Pathway: gluconeogenesis (carbohydrate biosynthesis) in Microbacterium testaceum.
